umbelliferone biosynthesis

Organism: Solanum pennellii
Source: SpennelliiCyc enzyme list, placed on PMN pathways by enzyme name (computationally predicted pathway/genome database)

Reactions in order:
1. 4-coumarate + coenzyme A + ATP => (E)-4-coumaroyl-CoA + AMP + diphosphate (EC 6.2.1.12; 4-COUMARATE--COA-LIGASE-RXN)
   enzyme: 4-coumarate--CoA ligase, encoded by Sopen12g021460, Sopen07g004250, Sopen07g017480, Sopen02g025980, Sopen02g025990, Sopen02g026000, Sopen03g005740, Sopen03g027780, Sopen03g036780, Sopen05g027680, Sopen06g025930
2. (E)-4-coumaroyl-CoA + 2-oxoglutarate + dioxygen => 2,4-dihydroxycinnamoyl-CoA + succinate + CO2 (EC 1.14.11; RXN-12963)
   enzyme: 4-coumaroyl 2-hydroxylase, encoded by Sopen01g018850, Sopen11g020310, Sopen01g040390, Sopen11g029760, Sopen11g029770, Sopen11g029780
3. 2,4-dihydroxycinnamoyl-CoA => umbelliferone + coenzyme A (RXN-12965; spontaneous)

Genes (17): Sopen12g021460, Sopen07g004250, Sopen07g017480, Sopen02g025980, Sopen02g025990, Sopen02g026000, Sopen03g005740, Sopen03g027780, Sopen03g036780, Sopen05g027680, Sopen06g025930, Sopen01g018850, Sopen11g020310, Sopen01g040390, Sopen11g029760, Sopen11g029770, Sopen11g029780

Identifier: PWY-6982
Pathway class: Coumarins Biosynthesis
Linked pathways: 4-coumarate -> phenylpropanoid biosynthesis, initial reactions
Evidence in the reference record: computational

Summary (from the reference record of this pathway):
Umbelliferone is a coumarin found in all higher plants and an important intermediate in the synthesis of more complex derivatives, such as poly-hydroxylated/methoxylated/prenylated coumarins, furanocoumarins and pyranocoumarins. Early tracer experiments performed with Anthoxanthum nitens (vanilla grass) and Melilotus officinalis [PMID 13805037] and with Lavandula angustifolia (lavender) [PMID 13873722] showed that cinnamate is incorporated into coumarin and 7-hydroxycoumarins and that para-hydroxylation was a prerequisite for ortho-hydroxylation. These observations lead to proposing that umbelliferone is formed after the ortho-hydroxylation of 4-coumarate that leads to synthesis of 2,4-dihydroxycinnamate, and that the latter is subsequently transformed into umbelliferone by the spontaneous closure of the lactone ring, which occurs under acidic or neutral conditions (reviewed in ). 4-coumaroyl 2'-hydroxylase, a 2-oxoglutarate-dependent dioxygenase enzyme that catalyzes this hydroxylation, was identified much later from the common rue, Ruta graveolens [PMID 22168819]. The purified enzyme could not accept 4-coumarate, but catalyzed the hydroxylation of the activated form 4-coumaroyl-CoA, producing 2,4-dihydroxycinnamate which undergoes spontaneous lactonization to form umbelliferone. The same enzyme can also hydroxylate 6'-hydroxyferuloyl-CoA, forming 6'-hydroxyferuloyl-CoA that lactonizes spontaneously to form scopoletin [PMID 22168819] (see scopoletin biosynthesis). and
